Glycolysis in Marinoscillum furvescens DSM 4134

Class: Carbohydrate degradation. Proteins placed by automatic annotation (unreviewed entries).

Sub-pathway: D-glyceraldehyde 3-phosphate and glycerone phosphate from D-glucose
Step 2 of 4: glucose-6-phosphate isomerase (EC 5.3.1.9). Genes: pgi (C7460_11771, A0A3D9L0C8)
  alpha-D-glucose 6-phosphate = beta-D-fructose 6-phosphate [RHEA:11816]
Step 3 of 4: 6-phosphofructokinase (EC 2.7.1.11). Genes: pfkA (C7460_11492, A0A3D9L2L9)
  beta-D-fructose 6-phosphate + ATP = beta-D-fructose 1,6-bisphosphate + ADP + H(+) [RHEA:16109]
Step 4 of 4: fructose-bisphosphate aldolase (EC 4.1.2.13). Genes: C7460_111119 (A0A3D9L1P3)
  beta-D-fructose 1,6-bisphosphate = D-glyceraldehyde 3-phosphate + dihydroxyacetone phosphate [RHEA:14729]

Sub-pathway: D-glyceraldehyde 3-phosphate from glycerone phosphate
Step 1 of 1: triose-phosphate isomerase (EC 5.3.1.1). Genes: tpiA (C7460_109135, A0A3D9L5S4)
  D-glyceraldehyde 3-phosphate = dihydroxyacetone phosphate [RHEA:18585]

Sub-pathway: pyruvate from D-glyceraldehyde 3-phosphate
Step 2 of 5: phosphoglycerate kinase (EC 2.7.2.3). Genes: pgk (C7460_11395, A0A3D9L0R0)
  (2R)-3-phosphoglycerate + ATP = (2R)-3-phospho-glyceroyl phosphate + ADP [RHEA:14801]
Step 3 of 5: phosphoglycerate mutase (2,3-diphosphoglycerate-dependent) (EC 5.4.2.11); phosphoglycerate mutase (2,3-diphosphoglycerate-independent) (EC 5.4.2.12). Genes: gpmI (C7460_10934, A0A3D9L381)
  (2R)-2-phosphoglycerate = (2R)-3-phosphoglycerate [RHEA:15901]
Step 4 of 5: phosphopyruvate hydratase (EC 4.2.1.11). Genes: eno (C7460_10883, A0A3D9L2V1)
  (2R)-2-phosphoglycerate = phosphoenolpyruvate + H2O [RHEA:10164]
Step 5 of 5: pyruvate kinase (EC 2.7.1.40). Genes: C7460_114102 (A0A3D9L2N2)
  pyruvate + ATP = phosphoenolpyruvate + ADP + H(+) [RHEA:18157]
